Organism: Selaginella moellendorffii
Source: MapMan bin assignment (PLAZA 5.0)

Xylosyltransferase (1):
SMO356G0528

MapMan bin: Cell wall organisation > pectin > xylogalacturonan > biosynthesis
Identifier: 21.3.4.1
Parent bin: Cell wall organisation > pectin > xylogalacturonan
Child terms with annotated genes: Cell wall organisation > pectin > xylogalacturonan > biosynthesis > xylogalacturonan xylosyltransferase (1)
